L-tryptophan biosynthesis in Micromonospora chaiyaphumensis

Class: Amino-acid biosynthesis. Proteins placed by automatic annotation (unreviewed entries).

Sub-pathway: L-tryptophan from chorismate
Step 1 of 5: anthranilate synthase (EC 4.1.3.27). Genes: trpE (GA0070214_10986, A0A1C4YNA6)
  chorismate + L-glutamine = anthranilate + pyruvate + L-glutamate + H(+) [RHEA:21732]
Step 2 of 5: anthranilate phosphoribosyltransferase (EC 2.4.2.18). Genes: trpD (GA0070214_109228, A0A1C4YSH9)
  N-(5-phospho-beta-D-ribosyl)anthranilate + diphosphate = 5-phospho-alpha-D-ribose 1-diphosphate + anthranilate [RHEA:11768]
Step 4 of 5: indole-3-glycerol-phosphate synthase (EC 4.1.1.48). Genes: trpC (GA0070214_10983, A0A1C4YN68)
  1-(2-carboxyphenylamino)-1-deoxy-D-ribulose 5-phosphate + H(+) = (1S,2R)-1-C-(indol-3-yl)glycerol 3-phosphate + CO2 + H2O [RHEA:23476]
Step 5 of 5: tryptophan synthase (EC 4.2.1.20). Genes: trpA (GA0070214_10981, A0A1C4YN38), trpB (GA0070214_10982, A0A1C4YN59)
  (1S,2R)-1-C-(indol-3-yl)glycerol 3-phosphate + L-serine = D-glyceraldehyde 3-phosphate + L-tryptophan + H2O [RHEA:10532]
